A KEGG organism pathway
Organism: Solitalea lacus (Prokaryotes > Bacteria > Bacteroidota > Solitalea)
Derived from the reference map by orthology, which does not show that the pathway is active here.

Reaction sequence 1
Step 1: Pyruvate + Thiamin diphosphate => 2-(alpha-Hydroxyethyl)thiamine diphosphate. Pyruvate + Thiamin diphosphate <=> 2-(alpha-Hydroxyethyl)thiamine diphosphate + CO2 (R00014, EC 1.2.4.1). Catalysed by pyruvate dehydrogenase E1 component subunit alpha: pdhA (L2B55_02945); pyruvate dehydrogenase E1 component subunit beta: L2B55_18325.
Step 2: 2-(alpha-Hydroxyethyl)thiamine diphosphate + Enzyme N6-(lipoyl)lysine <=> [Dihydrolipoyllysine-residue acetyltransferase] S-acetyldihydrolipoyllysine + Thiamin diphosphate (R03270, EC 1.2.4.1). Catalysed by pyruvate dehydrogenase E1 component subunit alpha: pdhA; pyruvate dehydrogenase E1 component subunit beta: L2B55_18325.
Step 3: [Dihydrolipoyllysine-residue acetyltransferase] S-acetyldihydrolipoyllysine => Acetyl-CoA + Enzyme N6-(dihydrolipoyl)lysine. Acetyl-CoA + Enzyme N6-(dihydrolipoyl)lysine <=> CoA + [Dihydrolipoyllysine-residue acetyltransferase] S-acetyldihydrolipoyllysine (R02569, EC 2.3.1.12). Catalysed by pyruvate dehydrogenase E2 component (dihydrolipoyllysine-residue acetyltransferase): L2B55_02940.
* Alternative to steps 1-3: Pyruvate => Acetyl-CoA. Pyruvate + CoA + NAD+ <=> Acetyl-CoA + CO2 + NADH + H+ (R00209, EC 1.2.1.104). Catalysed by pyruvate dehydrogenase E1 component subunit alpha: pdhA; pyruvate dehydrogenase E1 component subunit beta: L2B55_18325; dihydrolipoyl dehydrogenase: lpdA (L2B55_10820), lpdA (L2B55_16710); pyruvate dehydrogenase E2 component (dihydrolipoyllysine-residue acetyltransferase): L2B55_02940.
Step 4: Enzyme N6-(dihydrolipoyl)lysine <=> Enzyme N6-(lipoyl)lysine. Enzyme N6-(dihydrolipoyl)lysine + NAD+ <=> Enzyme N6-(lipoyl)lysine + NADH + H+ (R07618, EC 1.8.1.4). Catalysed by dihydrolipoyl dehydrogenase: lpdA.

Reaction sequence 2
Step 1: Octanoyl-[acp] => [Lipoyl-carrier protein E2]-N6-octanoyl-L-lysine. Octanoyl-[acp] + Lipoyl-carrier protein E2 <=> [Lipoyl-carrier protein E2]-N6-octanoyl-L-lysine + Acyl-carrier protein (R12427, EC 2.3.1.181). Catalysed by lipoyl(octanoyl) transferase: lipB (L2B55_02710).
Step 2: [Lipoyl-carrier protein E2]-N6-octanoyl-L-lysine => Enzyme N6-(dihydrolipoyl)lysine. [Lipoyl-carrier protein E2]-N6-octanoyl-L-lysine + [Fe-S] cluster scaffold protein carrying a [4Fe-4S]2+ cluster + 2 S-Adenosyl-L-methionine + 2 Reduced [2Fe-2S] ferredoxin + 8 H+ <=> Enzyme N6-(dihydrolipoyl)lysine + [Fe-S] cluster scaffold protein + 2 Hydrogen sulfide + 4 Fe2+ + 2 L-Methionine + 2 5'-Deoxyadenosine + 2 Oxidized [2Fe-2S] ferredoxin (R12423, EC 2.8.1.8). Catalysed by lipoyl synthase: lipA (L2B55_04000).
Step 3: From the substrate of step 1: Octanoyl-[acp] => [Glycine cleavage system H]-N6-octanoyl-L-lysine. Octanoyl-[acp] + Glycine cleavage system H <=> [Glycine cleavage system H]-N6-octanoyl-L-lysine + Acyl-carrier protein (R12428, EC 2.3.1.181). Catalysed by lipoyl(octanoyl) transferase: lipB.
Step 4: [Glycine cleavage system H]-N6-octanoyl-L-lysine => Dihydrolipoylprotein. [Glycine cleavage system H]-N6-octanoyl-L-lysine + [Fe-S] cluster scaffold protein carrying a [4Fe-4S]2+ cluster + 2 S-Adenosyl-L-methionine + 2 Reduced [2Fe-2S] ferredoxin + 8 H+ <=> Dihydrolipoylprotein + [Fe-S] cluster scaffold protein + 2 Hydrogen sulfide + 4 Fe2+ + 2 L-Methionine + 2 5'-Deoxyadenosine + 2 Oxidized [2Fe-2S] ferredoxin (R12424, EC 2.8.1.8). Catalysed by lipoyl synthase: lipA.

Reaction sequence 3
Step 1: Glycine + Lipoylprotein <=> [Protein]-S8-aminomethyldihydrolipoyllysine + CO2 (R03425, EC 1.4.4.2). Catalysed by glycine cleavage system P protein (glycine dehydrogenase): gcvP (L2B55_04270).
Step 2: [Protein]-S8-aminomethyldihydrolipoyllysine + Tetrahydrofolate <=> Dihydrolipoylprotein + 5,10-Methylenetetrahydrofolate + Ammonia (R04125, EC 2.1.2.10). Catalysed by glycine cleavage system T protein (aminomethyltransferase): gcvT (L2B55_04740).
Step 3: Dihydrolipoylprotein <=> Lipoylprotein. Dihydrolipoylprotein + NAD+ <=> Lipoylprotein + NADH + H+ (R03815, EC 1.8.1.4). Catalysed by dihydrolipoyl dehydrogenase: lpdA.
Step 4: From the substrate of step 2: Glycine + Tetrahydrofolate => Ammonia + 5,10-Methylenetetrahydrofolate. Glycine + Tetrahydrofolate + NAD+ <=> 5,10-Methylenetetrahydrofolate + Ammonia + CO2 + NADH + H+ (R01221, EC 1.4.1.27). Catalysed by glycine cleavage system P protein (glycine dehydrogenase): gcvP; dihydrolipoyl dehydrogenase: lpdA; glycine cleavage system T protein (aminomethyltransferase): gcvT; glycine cleavage system H protein: gcvH (L2B55_03750).

Further reactions
* 2-Oxoglutarate + Thiamin diphosphate => 3-Carboxy-1-hydroxypropyl-ThPP. 2-Oxoglutarate + Thiamin diphosphate <=> 3-Carboxy-1-hydroxypropyl-ThPP + CO2 (R00621, EC 1.2.4.2). Catalysed by 2-oxoglutarate dehydrogenase E1 component: L2B55_16865.
* 3-Carboxy-1-hydroxypropyl-ThPP + Enzyme N6-(lipoyl)lysine <=> [Dihydrolipoyllysine-residue succinyltransferase] S-succinyldihydrolipoyllysine + Thiamin diphosphate (R03316, EC 1.2.4.2). Catalysed by 2-oxoglutarate dehydrogenase E1 component: L2B55_16865.
* Links Thiamin diphosphate + 3-Methyl-2-oxobutanoic acid and 2-Methyl-1-hydroxypropyl-ThPP. 3-Methyl-2-oxobutanoic acid + Thiamin diphosphate <=> 2-Methyl-1-hydroxypropyl-ThPP + CO2 (R07599, EC 1.2.4.4). Catalysed by 2-oxoisovalerate dehydrogenase E1 component: L2B55_17340.
* Links 2-Methyl-1-hydroxypropyl-ThPP + Enzyme N6-(lipoyl)lysine and Thiamin diphosphate + [Dihydrolipoyllysine-residue (2-methylpropanoyl)transferase] S-(2-methylpropanoyl)dihydrolipoyllysine. 2-Methyl-1-hydroxypropyl-ThPP + Enzyme N6-(lipoyl)lysine <=> [Dihydrolipoyllysine-residue (2-methylpropanoyl)transferase] S-(2-methylpropanoyl)dihydrolipoyllysine + Thiamin diphosphate (R07600, EC 1.2.4.4). Catalysed by 2-oxoisovalerate dehydrogenase E1 component: L2B55_17340.
* Links Thiamin diphosphate + 4-Methyl-2-oxopentanoate and 3-Methyl-1-hydroxybutyl-ThPP. 4-Methyl-2-oxopentanoate + Thiamin diphosphate <=> 3-Methyl-1-hydroxybutyl-ThPP + CO2 (R07601, EC 1.2.4.4). Catalysed by 2-oxoisovalerate dehydrogenase E1 component: L2B55_17340.
* Links 3-Methyl-1-hydroxybutyl-ThPP + Enzyme N6-(lipoyl)lysine and Thiamin diphosphate + [Dihydrolipoyllysine-residue (2-methylpropanoyl)transferase] S-(3-methylbutanoyl)dihydrolipoyllysine. 3-Methyl-1-hydroxybutyl-ThPP + Enzyme N6-(lipoyl)lysine <=> [Dihydrolipoyllysine-residue (2-methylpropanoyl)transferase] S-(3-methylbutanoyl)dihydrolipoyllysine + Thiamin diphosphate (R07602, EC 1.2.4.4). Catalysed by 2-oxoisovalerate dehydrogenase E1 component: L2B55_17340.
* Links Thiamin diphosphate + (S)-3-Methyl-2-oxopentanoic acid and 2-Methyl-1-hydroxybutyl-ThPP. (S)-3-Methyl-2-oxopentanoic acid + Thiamin diphosphate <=> 2-Methyl-1-hydroxybutyl-ThPP + CO2 (R07603, EC 1.2.4.4). Catalysed by 2-oxoisovalerate dehydrogenase E1 component: L2B55_17340.
* Links 2-Methyl-1-hydroxybutyl-ThPP + Enzyme N6-(lipoyl)lysine and Thiamin diphosphate + [Dihydrolipoyllysine-residue (2-methylpropanoyl)transferase] S-(2-methylbutanoyl)dihydrolipoyllysine. 2-Methyl-1-hydroxybutyl-ThPP + Enzyme N6-(lipoyl)lysine <=> [Dihydrolipoyllysine-residue (2-methylpropanoyl)transferase] S-(2-methylbutanoyl)dihydrolipoyllysine + Thiamin diphosphate (R07604, EC 1.2.4.4). Catalysed by 2-oxoisovalerate dehydrogenase E1 component: L2B55_17340.
* [Dihydrolipoyllysine-residue succinyltransferase] S-glutaryldihydrolipoyllysine => Enzyme N6-(dihydrolipoyl)lysine + Glutaryl-CoA. Glutaryl-CoA + Enzyme N6-(dihydrolipoyl)lysine <=> CoA + [Dihydrolipoyllysine-residue succinyltransferase] S-glutaryldihydrolipoyllysine (R02571, EC 2.3.1.61). Catalysed by 2-oxoglutarate dehydrogenase E2 component (dihydrolipoamide succinyltransferase): L2B55_11030, odhB (L2B55_16860).
* [Dihydrolipoyllysine-residue succinyltransferase] S-succinyldihydrolipoyllysine => Succinyl-CoA + Enzyme N6-(dihydrolipoyl)lysine. Succinyl-CoA + Enzyme N6-(dihydrolipoyl)lysine <=> CoA + [Dihydrolipoyllysine-residue succinyltransferase] S-succinyldihydrolipoyllysine (R02570, EC 2.3.1.61). Catalysed by 2-oxoglutarate dehydrogenase E2 component (dihydrolipoamide succinyltransferase): L2B55_11030, odhB.

This pathway is Lipoic acid metabolism - Solitalea lacus.
KEGG pathway slas00785
Class: Metabolism > Metabolism of cofactors and vitamins

Modules complete in this genome
* Glycine cleavage system (M00621)
* Pyruvate oxidation, pyruvate => acetyl-CoA (M00307)
* Lipoic acid biosynthesis, plants and bacteria, octanoyl-ACP => dihydrolipoyl-E2/H (M00881)
